Organism: Mucilaginibacter terrigena. Proteins placed by automatic annotation (unreviewed entries).

Sub-pathway: 2-dehydro-3-deoxy-D-gluconate from pectin
Step 4 of 5: 5-dehydro-4-deoxy-D-glucuronate isomerase (EC 5.3.1.17). Genes: kduI (EWM62_09585, A0A4Q5LM75)
  5-dehydro-4-deoxy-D-glucuronate = 3-deoxy-D-glycero-2,5-hexodiulosonate [RHEA:23896]

Pathway: pectin degradation (glycan metabolism) in Mucilaginibacter terrigena.
